Organism: Streptomyces griseoflavus Tu4000. Proteins placed by automatic annotation (unreviewed entries).

Sub-pathway: (S)-malate from isocitrate
Step 2 of 2: malate synthase (EC 2.3.3.9). Genes: SSRG_00959 (D9XNK2)
  glyoxylate + acetyl-CoA + H2O = (S)-malate + CoA + H(+) [RHEA:18181]

Pathway: glyoxylate cycle (carbohydrate metabolism) in Streptomyces griseoflavus Tu4000.
